L-methionine biosynthesis via salvage pathway in Sphingomonas parva (ex Maeng et al. 2020)

Class: Amino-acid biosynthesis. Proteins placed by automatic annotation (unreviewed entries).

Sub-pathway: S-methyl-5-thio-alpha-D-ribose 1-phosphate from S-methyl-5'-thioadenosine (phosphorylase route)
Step 1 of 1: S-methyl-5'-thioadenosine phosphorylase (EC 2.4.2.28). Genes: mtnP (E2493_05960, A0A4Y8ZWI7)
  S-methyl-5'-thioadenosine + phosphate = 5-(methylsulfanyl)-alpha-D-ribose 1-phosphate + adenine [RHEA:11852]
